Gut microbiome atlas model msp_0958: Styrene degradation
Organism: unclassified Flavonifractor (metagenomic species pangenome msp_0958)
4 reactions.
The model file names no subsystems; reactions are grouped by the subsystem or pathway that their identifiers have in BiGG, VMH, KEGG or MetaCyc, so a group may be only a fragment of its pathway.

- H2O + 2-Hydroxy-6-oxoocta-2,4,7-trienoate => H+ + Acrylate + Oxopent-4-enoate in the cytosol. 2-Hydroxy-6-oxoocta-2,4,7-trienoate formylhydrolase (EC 3.7.1.9), no gene assigned.
- Acetyl-CoA + Acrylate <=> Acetate + Acrylyl-CoA in the cytosol. rxn03799 (EC 2.8.3.12), no gene assigned.
- H2O + Acrylamide => NH3 + Acrylate in the cytosol. AMID5 (EC 3.5.1.4), no gene assigned.
- NH3 + PACT => 2 H2O + H+ + Benzyl cyanide in the cytosol. phenylacetonitrile aminohydrolase (EC 3.5.5.1), no gene assigned.